Amino acids and related molecules in Ferrimicrobium acidiphilum DSM 19497
Subsystem of EMBL GEMs Ferrimicrobium acidiphilum DSM 19497, a genome-scale metabolic model of Ferrimicrobium acidiphilum DSM 19497. It holds 6 reactions and 6 genes.
The model file names no subsystems; reactions are grouped by the subsystem or pathway that their identifiers have in BiGG, VMH, KEGG or MetaCyc, so a group may be only a fragment of its pathway.

1. D alanyl aminopeptidase (DAAOP), EC 3.4.13.22
   D-Alanyl-D-alanine + H2O -> 2 D-Alanine  (extracellular space)
   Genes: FEAC_RS13415

2. Imidazole glycerol 3 phosphate synthase (IG3PS_1), EC 2.4.2.-, 4.1.3.-, 4.3.2.
   L-Glutamine + 5-[(5-phospho-1-deoxyribulos-1-ylamino)methylideneamino]-1-(5-phosphoribosyl)imidazole-4-carboxamide -> 5-Amino-1-(5-Phospho-D-ribosyl)imidazole-4-carboxamide + D-erythro-1-(Imidazol-4-yl)glycerol 3-phosphate + L-Glutamate + 2 H+  (cytosol)
   Genes: hisF

3. Histidinol phosphate transaminase (HSTPTr), EC 2.6.1.9
   L-Glutamate + 3-(Imidazol-4-yl)-2-oxopropyl phosphate -> 2-Oxoglutarate + H+ + L-Histidinol phosphate  (cytosol)
   Genes: hisH

4. Ornithine carbamoyltransferase (OCBT_1), EC 2.1.3.3
   Carbamoyl phosphate + L Ornithine <-> L-Citrulline + H+ + Phosphate  (cytosol)
   Genes: FEAC_RS13825

5. Phosphoribosyl AMP cyclohydrolase (PRAMPC_1), EC 3.5.4.19
   H+ + H2O + 1-(5-Phosphoribosyl)-AMP -> 1-(5-Phosphoribosyl)-5-[(5-phosphoribosylamino)methylideneamino]imidazole-4-carboxamide  (cytosol)
   Genes: WP_052566264.1

6. Tryptophanase  L cysteine (TRPAS1), EC 4.4.1.1, 4.4.1.28, 4.4.1.8
   L-Cysteine + H2O -> H+ + Hydrogen sulfide + Ammonium + Pyruvate  (cytosol)
   Genes: FEAC_RS03610

Genes: FEAC_RS13415, hisH, hisF, FEAC_RS13825, WP_052566264.1, FEAC_RS03610